Succinyl-CoA degradation in Phialophora macrospora

Class: Ketone metabolism. Proteins placed by automatic annotation (unreviewed entries).

Sub-pathway: acetoacetyl-CoA from succinyl-CoA
Step 1 of 1: 3-oxoacid CoA-transferase (EC 2.8.3.5). Genes: PV04_06240 (A0A0D2FJP3), PV04_06298 (A0A0D2FJX6), PV04_05000 (A0A0D2FRD4), PV04_09877 (A0A0D2FSI0)
  a 3-oxo acid + succinyl-CoA = a 3-oxoacyl-CoA + succinate [RHEA:24564]
